KBase model GCF_001010285.1: Pyruvate metabolism
Organism: Photorhabdus thracensis
12 reactions and 13 genes.
The model file names no subsystems; reactions are grouped by the subsystem or pathway that their identifiers have in BiGG, VMH, KEGG or MetaCyc, so a group may be only a fragment of its pathway.

- Phosphate + Oxaloacetate + H+ <=> H2O + CO2 + Phosphoenolpyruvate in the cytosol. phosphate:oxaloacetate carboxy-lyase (adding phosphate;phosphoenolpyruvate-forming) (EC 4.1.1.31), encoded by VY86_RS07095.
- H2O + NAD + L-Lactaldehyde <=> NADH + 2 H+ + L-Lactate in the cytosol. (S)-lactaldehyde:NAD+ oxidoreductase (EC 1.2.1.-, 1.2.1.21, 1.2.1.22), encoded by VY86_RS14745.
- H2O + Acetylphosphate => Phosphate + Acetate + H+ in the cytosol. Acetyl phosphate phosphohydrolase (EC 3.6.1.7), encoded by VY86_RS22040.
- H2O + (R)-S-Lactoylglutathione => GSH + H+ + D-Lactate in the cytosol. (R)-S-Lactoylglutathione hydrolase (EC 3.1.2.6), encoded by VY86_RS02615.
- (R)-S-Lactoylglutathione <=> GSH + 2-Oxopropanal in the cytosol. (R)-S-Lactoylglutathione methylglyoxal-lyase (isomerizing) (EC 4.4.1.5), encoded by VY86_RS18540.
- 2 Cytochrome c3+ + D-Lactate <=> Pyruvate + 2 H+ + 2 Cytochrome c2+ in the cytosol. (R)-Lactate:ferricytochrome-c 2-oxidoreductase (EC 1.1.2.4), encoded by VY86_RS17035 and VY86_RS20235.
- H2O + ATP + Pyruvate => Phosphate + AMP + Phosphoenolpyruvate + 3 H+ in the cytosol. ATP:pyruvate,water phosphotransferase (EC 2.7.9.2), encoded by VY86_RS18345.
- NAD + D-Lactate <=> NADH + Pyruvate + H+ in the cytosol. (R)-Lactate:NAD+ oxidoreductase (EC 1.1.1.28), encoded by VY86_RS17035 and VY86_RS20235.
- Acetyl-CoA + Formate <=> CoA + Pyruvate in the cytosol. Acetyl-CoA:formate C-acetyltransferase (EC 2.3.1.54), encoded by VY86_RS15745 or VY86_RS15740.
- H2O + Acetyl-CoA + Glyoxalate => CoA + H+ + L-Malate in the cytosol. acetyl-CoA:glyoxylate C-acetyltransferase (thioester-hydrolysing, carboxymethyl-forming) (EC 2.3.3.9, 4.1.3.2), encoded by VY86_RS05625.
- NAD + L-Malate => NADH + CO2 + Pyruvate in the cytosol. (S)-malate:NAD+ oxidoreductase (decarboxylating) (EC 1.1.1.38, 1.1.1.39), encoded by VY86_RS15400.
- NADP + L-Malate => NADPH + CO2 + Pyruvate in the cytosol. (S)-Malate:NADP+ oxidoreductase(oxaloacetate-decarboxylating) (EC 1.1.1.40), encoded by VY86_RS17930.

Genes: VY86_RS17035, VY86_RS20235, VY86_RS18345, VY86_RS07095, VY86_RS14745, VY86_RS15400, VY86_RS22040, VY86_RS17930, VY86_RS02615, VY86_RS15745, VY86_RS15740, VY86_RS05625, VY86_RS18540